Organism: Garicola koreensis. Proteins placed by automatic annotation (unreviewed entries).

Member: phosphoenolpyruvate carboxykinase (GTP) (EC 4.1.1.32). Genes: pckG (FHX47_001613, A0A7W5TRS4)
  oxaloacetate + GTP = phosphoenolpyruvate + GDP + CO2 [RHEA:10388]
Member: fructose-bisphosphatase (EC 3.1.3.11). Genes: FHX47_000060 (A0A7W5XJM2)
  beta-D-fructose 1,6-bisphosphate + H2O = beta-D-fructose 6-phosphate + phosphate [RHEA:11064]
Member: triose-phosphate isomerase (EC 5.3.1.1). Genes: tpiA (FHX47_000429, A0A7W5TNS7)
  D-glyceraldehyde 3-phosphate = dihydroxyacetone phosphate [RHEA:18585]

Pathway: gluconeogenesis (carbohydrate biosynthesis) in Garicola koreensis.
